MapMan bin: Protein biosynthesis > organelle machinery > plastidial ribosome > large ribosomal subunit proteome > component psRPL34
Species: Trochodendron aralioides
Database: MapMan bin assignment (PLAZA 5.0)
Identifier: 17.7.2.1.29
Parent bin: Protein biosynthesis > organelle machinery > plastidial ribosome > large ribosomal subunit proteome

Genes assigned to this bin (1):
- TAR626G1287
